# evm_27.TU.AmTr_v1.0_scaffold00024.47 targets (part 5 of 15)

Organism: Amborella trichopoda
Source: PlantRegMap
Method: promoter scan with the factor's binding motif, no further support

Genes with the motif in their promoter, continued:
evm_27.TU.AmTr_v1.0_scaffold00020.95, evm_27.TU.AmTr_v1.0_scaffold00020.97, evm_27.TU.AmTr_v1.0_scaffold00021.1, evm_27.TU.AmTr_v1.0_scaffold00021.102, evm_27.TU.AmTr_v1.0_scaffold00021.105, evm_27.TU.AmTr_v1.0_scaffold00021.110, evm_27.TU.AmTr_v1.0_scaffold00021.111, evm_27.TU.AmTr_v1.0_scaffold00021.112, evm_27.TU.AmTr_v1.0_scaffold00021.113, evm_27.TU.AmTr_v1.0_scaffold00021.115, evm_27.TU.AmTr_v1.0_scaffold00021.116, evm_27.TU.AmTr_v1.0_scaffold00021.117, evm_27.TU.AmTr_v1.0_scaffold00021.118, evm_27.TU.AmTr_v1.0_scaffold00021.119, evm_27.TU.AmTr_v1.0_scaffold00021.122, evm_27.TU.AmTr_v1.0_scaffold00021.126, evm_27.TU.AmTr_v1.0_scaffold00021.127, evm_27.TU.AmTr_v1.0_scaffold00021.13, evm_27.TU.AmTr_v1.0_scaffold00021.130, evm_27.TU.AmTr_v1.0_scaffold00021.132, evm_27.TU.AmTr_v1.0_scaffold00021.133, evm_27.TU.AmTr_v1.0_scaffold00021.138, evm_27.TU.AmTr_v1.0_scaffold00021.14, evm_27.TU.AmTr_v1.0_scaffold00021.140, evm_27.TU.AmTr_v1.0_scaffold00021.141,
evm_27.TU.AmTr_v1.0_scaffold00021.143, evm_27.TU.AmTr_v1.0_scaffold00021.146, evm_27.TU.AmTr_v1.0_scaffold00021.149, evm_27.TU.AmTr_v1.0_scaffold00021.15, evm_27.TU.AmTr_v1.0_scaffold00021.150, evm_27.TU.AmTr_v1.0_scaffold00021.154, evm_27.TU.AmTr_v1.0_scaffold00021.156, evm_27.TU.AmTr_v1.0_scaffold00021.159, evm_27.TU.AmTr_v1.0_scaffold00021.16, evm_27.TU.AmTr_v1.0_scaffold00021.160, evm_27.TU.AmTr_v1.0_scaffold00021.162, evm_27.TU.AmTr_v1.0_scaffold00021.163, evm_27.TU.AmTr_v1.0_scaffold00021.164, evm_27.TU.AmTr_v1.0_scaffold00021.166, evm_27.TU.AmTr_v1.0_scaffold00021.167, evm_27.TU.AmTr_v1.0_scaffold00021.168, evm_27.TU.AmTr_v1.0_scaffold00021.169, evm_27.TU.AmTr_v1.0_scaffold00021.17, evm_27.TU.AmTr_v1.0_scaffold00021.173, evm_27.TU.AmTr_v1.0_scaffold00021.177, evm_27.TU.AmTr_v1.0_scaffold00021.178, evm_27.TU.AmTr_v1.0_scaffold00021.180, evm_27.TU.AmTr_v1.0_scaffold00021.181, evm_27.TU.AmTr_v1.0_scaffold00021.184, evm_27.TU.AmTr_v1.0_scaffold00021.186,
evm_27.TU.AmTr_v1.0_scaffold00021.189, evm_27.TU.AmTr_v1.0_scaffold00021.19, evm_27.TU.AmTr_v1.0_scaffold00021.190, evm_27.TU.AmTr_v1.0_scaffold00021.191, evm_27.TU.AmTr_v1.0_scaffold00021.192, evm_27.TU.AmTr_v1.0_scaffold00021.195, evm_27.TU.AmTr_v1.0_scaffold00021.196, evm_27.TU.AmTr_v1.0_scaffold00021.199, evm_27.TU.AmTr_v1.0_scaffold00021.2, evm_27.TU.AmTr_v1.0_scaffold00021.201, evm_27.TU.AmTr_v1.0_scaffold00021.203, evm_27.TU.AmTr_v1.0_scaffold00021.204, evm_27.TU.AmTr_v1.0_scaffold00021.206, evm_27.TU.AmTr_v1.0_scaffold00021.209, evm_27.TU.AmTr_v1.0_scaffold00021.216, evm_27.TU.AmTr_v1.0_scaffold00021.217, evm_27.TU.AmTr_v1.0_scaffold00021.218, evm_27.TU.AmTr_v1.0_scaffold00021.219, evm_27.TU.AmTr_v1.0_scaffold00021.222, evm_27.TU.AmTr_v1.0_scaffold00021.226, evm_27.TU.AmTr_v1.0_scaffold00021.227, evm_27.TU.AmTr_v1.0_scaffold00021.229, evm_27.TU.AmTr_v1.0_scaffold00021.23, evm_27.TU.AmTr_v1.0_scaffold00021.230, evm_27.TU.AmTr_v1.0_scaffold00021.234,
evm_27.TU.AmTr_v1.0_scaffold00021.236, evm_27.TU.AmTr_v1.0_scaffold00021.237, evm_27.TU.AmTr_v1.0_scaffold00021.239, evm_27.TU.AmTr_v1.0_scaffold00021.24, evm_27.TU.AmTr_v1.0_scaffold00021.240, evm_27.TU.AmTr_v1.0_scaffold00021.242, evm_27.TU.AmTr_v1.0_scaffold00021.244, evm_27.TU.AmTr_v1.0_scaffold00021.248, evm_27.TU.AmTr_v1.0_scaffold00021.25, evm_27.TU.AmTr_v1.0_scaffold00021.251, evm_27.TU.AmTr_v1.0_scaffold00021.253, evm_27.TU.AmTr_v1.0_scaffold00021.254, evm_27.TU.AmTr_v1.0_scaffold00021.255, evm_27.TU.AmTr_v1.0_scaffold00021.260, evm_27.TU.AmTr_v1.0_scaffold00021.262, evm_27.TU.AmTr_v1.0_scaffold00021.267, evm_27.TU.AmTr_v1.0_scaffold00021.269, evm_27.TU.AmTr_v1.0_scaffold00021.271, evm_27.TU.AmTr_v1.0_scaffold00021.276, evm_27.TU.AmTr_v1.0_scaffold00021.278, evm_27.TU.AmTr_v1.0_scaffold00021.279, evm_27.TU.AmTr_v1.0_scaffold00021.286, evm_27.TU.AmTr_v1.0_scaffold00021.287, evm_27.TU.AmTr_v1.0_scaffold00021.288, evm_27.TU.AmTr_v1.0_scaffold00021.29,
evm_27.TU.AmTr_v1.0_scaffold00021.292, evm_27.TU.AmTr_v1.0_scaffold00021.293, evm_27.TU.AmTr_v1.0_scaffold00021.296, evm_27.TU.AmTr_v1.0_scaffold00021.31, evm_27.TU.AmTr_v1.0_scaffold00021.32, evm_27.TU.AmTr_v1.0_scaffold00021.33, evm_27.TU.AmTr_v1.0_scaffold00021.34, evm_27.TU.AmTr_v1.0_scaffold00021.36, evm_27.TU.AmTr_v1.0_scaffold00021.37, evm_27.TU.AmTr_v1.0_scaffold00021.38, evm_27.TU.AmTr_v1.0_scaffold00021.39, evm_27.TU.AmTr_v1.0_scaffold00021.4, evm_27.TU.AmTr_v1.0_scaffold00021.42, evm_27.TU.AmTr_v1.0_scaffold00021.46, evm_27.TU.AmTr_v1.0_scaffold00021.49, evm_27.TU.AmTr_v1.0_scaffold00021.51, evm_27.TU.AmTr_v1.0_scaffold00021.53, evm_27.TU.AmTr_v1.0_scaffold00021.55, evm_27.TU.AmTr_v1.0_scaffold00021.57, evm_27.TU.AmTr_v1.0_scaffold00021.62, evm_27.TU.AmTr_v1.0_scaffold00021.63, evm_27.TU.AmTr_v1.0_scaffold00021.64, evm_27.TU.AmTr_v1.0_scaffold00021.68, evm_27.TU.AmTr_v1.0_scaffold00021.69, evm_27.TU.AmTr_v1.0_scaffold00021.7,
evm_27.TU.AmTr_v1.0_scaffold00021.73, evm_27.TU.AmTr_v1.0_scaffold00021.75, evm_27.TU.AmTr_v1.0_scaffold00021.76, evm_27.TU.AmTr_v1.0_scaffold00021.77, evm_27.TU.AmTr_v1.0_scaffold00021.78, evm_27.TU.AmTr_v1.0_scaffold00021.81, evm_27.TU.AmTr_v1.0_scaffold00021.89, evm_27.TU.AmTr_v1.0_scaffold00021.9, evm_27.TU.AmTr_v1.0_scaffold00021.92, evm_27.TU.AmTr_v1.0_scaffold00021.93, evm_27.TU.AmTr_v1.0_scaffold00021.98, evm_27.TU.AmTr_v1.0_scaffold00022.104, evm_27.TU.AmTr_v1.0_scaffold00022.105, evm_27.TU.AmTr_v1.0_scaffold00022.106, evm_27.TU.AmTr_v1.0_scaffold00022.108, evm_27.TU.AmTr_v1.0_scaffold00022.109, evm_27.TU.AmTr_v1.0_scaffold00022.11, evm_27.TU.AmTr_v1.0_scaffold00022.114, evm_27.TU.AmTr_v1.0_scaffold00022.115, evm_27.TU.AmTr_v1.0_scaffold00022.116, evm_27.TU.AmTr_v1.0_scaffold00022.119, evm_27.TU.AmTr_v1.0_scaffold00022.12, evm_27.TU.AmTr_v1.0_scaffold00022.122, evm_27.TU.AmTr_v1.0_scaffold00022.126, evm_27.TU.AmTr_v1.0_scaffold00022.127,
evm_27.TU.AmTr_v1.0_scaffold00022.128, evm_27.TU.AmTr_v1.0_scaffold00022.129, evm_27.TU.AmTr_v1.0_scaffold00022.131, evm_27.TU.AmTr_v1.0_scaffold00022.132, evm_27.TU.AmTr_v1.0_scaffold00022.136, evm_27.TU.AmTr_v1.0_scaffold00022.137, evm_27.TU.AmTr_v1.0_scaffold00022.138, evm_27.TU.AmTr_v1.0_scaffold00022.141, evm_27.TU.AmTr_v1.0_scaffold00022.142, evm_27.TU.AmTr_v1.0_scaffold00022.144, evm_27.TU.AmTr_v1.0_scaffold00022.146, evm_27.TU.AmTr_v1.0_scaffold00022.150, evm_27.TU.AmTr_v1.0_scaffold00022.153, evm_27.TU.AmTr_v1.0_scaffold00022.154, evm_27.TU.AmTr_v1.0_scaffold00022.155, evm_27.TU.AmTr_v1.0_scaffold00022.156, evm_27.TU.AmTr_v1.0_scaffold00022.157, evm_27.TU.AmTr_v1.0_scaffold00022.161, evm_27.TU.AmTr_v1.0_scaffold00022.163, evm_27.TU.AmTr_v1.0_scaffold00022.164, evm_27.TU.AmTr_v1.0_scaffold00022.165, evm_27.TU.AmTr_v1.0_scaffold00022.168, evm_27.TU.AmTr_v1.0_scaffold00022.169, evm_27.TU.AmTr_v1.0_scaffold00022.170, evm_27.TU.AmTr_v1.0_scaffold00022.171,
evm_27.TU.AmTr_v1.0_scaffold00022.172, evm_27.TU.AmTr_v1.0_scaffold00022.178, evm_27.TU.AmTr_v1.0_scaffold00022.18, evm_27.TU.AmTr_v1.0_scaffold00022.182, evm_27.TU.AmTr_v1.0_scaffold00022.184, evm_27.TU.AmTr_v1.0_scaffold00022.186, evm_27.TU.AmTr_v1.0_scaffold00022.188, evm_27.TU.AmTr_v1.0_scaffold00022.189, evm_27.TU.AmTr_v1.0_scaffold00022.19, evm_27.TU.AmTr_v1.0_scaffold00022.192, evm_27.TU.AmTr_v1.0_scaffold00022.194, evm_27.TU.AmTr_v1.0_scaffold00022.195, evm_27.TU.AmTr_v1.0_scaffold00022.199, evm_27.TU.AmTr_v1.0_scaffold00022.20, evm_27.TU.AmTr_v1.0_scaffold00022.201, evm_27.TU.AmTr_v1.0_scaffold00022.202, evm_27.TU.AmTr_v1.0_scaffold00022.203, evm_27.TU.AmTr_v1.0_scaffold00022.205, evm_27.TU.AmTr_v1.0_scaffold00022.206, evm_27.TU.AmTr_v1.0_scaffold00022.208, evm_27.TU.AmTr_v1.0_scaffold00022.209, evm_27.TU.AmTr_v1.0_scaffold00022.210, evm_27.TU.AmTr_v1.0_scaffold00022.211, evm_27.TU.AmTr_v1.0_scaffold00022.214, evm_27.TU.AmTr_v1.0_scaffold00022.216,
evm_27.TU.AmTr_v1.0_scaffold00022.217, evm_27.TU.AmTr_v1.0_scaffold00022.218, evm_27.TU.AmTr_v1.0_scaffold00022.22, evm_27.TU.AmTr_v1.0_scaffold00022.221, evm_27.TU.AmTr_v1.0_scaffold00022.222, evm_27.TU.AmTr_v1.0_scaffold00022.223, evm_27.TU.AmTr_v1.0_scaffold00022.224, evm_27.TU.AmTr_v1.0_scaffold00022.225, evm_27.TU.AmTr_v1.0_scaffold00022.226, evm_27.TU.AmTr_v1.0_scaffold00022.227, evm_27.TU.AmTr_v1.0_scaffold00022.228, evm_27.TU.AmTr_v1.0_scaffold00022.229, evm_27.TU.AmTr_v1.0_scaffold00022.23, evm_27.TU.AmTr_v1.0_scaffold00022.24, evm_27.TU.AmTr_v1.0_scaffold00022.246, evm_27.TU.AmTr_v1.0_scaffold00022.25, evm_27.TU.AmTr_v1.0_scaffold00022.250, evm_27.TU.AmTr_v1.0_scaffold00022.253, evm_27.TU.AmTr_v1.0_scaffold00022.257, evm_27.TU.AmTr_v1.0_scaffold00022.260, evm_27.TU.AmTr_v1.0_scaffold00022.261, evm_27.TU.AmTr_v1.0_scaffold00022.262, evm_27.TU.AmTr_v1.0_scaffold00022.263, evm_27.TU.AmTr_v1.0_scaffold00022.265, evm_27.TU.AmTr_v1.0_scaffold00022.267,
evm_27.TU.AmTr_v1.0_scaffold00022.268, evm_27.TU.AmTr_v1.0_scaffold00022.269, evm_27.TU.AmTr_v1.0_scaffold00022.27, evm_27.TU.AmTr_v1.0_scaffold00022.270, evm_27.TU.AmTr_v1.0_scaffold00022.272, evm_27.TU.AmTr_v1.0_scaffold00022.274, evm_27.TU.AmTr_v1.0_scaffold00022.275, evm_27.TU.AmTr_v1.0_scaffold00022.276, evm_27.TU.AmTr_v1.0_scaffold00022.277, evm_27.TU.AmTr_v1.0_scaffold00022.279, evm_27.TU.AmTr_v1.0_scaffold00022.28, evm_27.TU.AmTr_v1.0_scaffold00022.286, evm_27.TU.AmTr_v1.0_scaffold00022.291, evm_27.TU.AmTr_v1.0_scaffold00022.297, evm_27.TU.AmTr_v1.0_scaffold00022.30, evm_27.TU.AmTr_v1.0_scaffold00022.301, evm_27.TU.AmTr_v1.0_scaffold00022.303, evm_27.TU.AmTr_v1.0_scaffold00022.305, evm_27.TU.AmTr_v1.0_scaffold00022.309, evm_27.TU.AmTr_v1.0_scaffold00022.311, evm_27.TU.AmTr_v1.0_scaffold00022.313, evm_27.TU.AmTr_v1.0_scaffold00022.314, evm_27.TU.AmTr_v1.0_scaffold00022.324, evm_27.TU.AmTr_v1.0_scaffold00022.325, evm_27.TU.AmTr_v1.0_scaffold00022.327,
evm_27.TU.AmTr_v1.0_scaffold00022.328, evm_27.TU.AmTr_v1.0_scaffold00022.329, evm_27.TU.AmTr_v1.0_scaffold00022.331, evm_27.TU.AmTr_v1.0_scaffold00022.332, evm_27.TU.AmTr_v1.0_scaffold00022.334, evm_27.TU.AmTr_v1.0_scaffold00022.335, evm_27.TU.AmTr_v1.0_scaffold00022.336, evm_27.TU.AmTr_v1.0_scaffold00022.34, evm_27.TU.AmTr_v1.0_scaffold00022.341, evm_27.TU.AmTr_v1.0_scaffold00022.346, evm_27.TU.AmTr_v1.0_scaffold00022.347, evm_27.TU.AmTr_v1.0_scaffold00022.351, evm_27.TU.AmTr_v1.0_scaffold00022.355, evm_27.TU.AmTr_v1.0_scaffold00022.356, evm_27.TU.AmTr_v1.0_scaffold00022.36, evm_27.TU.AmTr_v1.0_scaffold00022.363, evm_27.TU.AmTr_v1.0_scaffold00022.364, evm_27.TU.AmTr_v1.0_scaffold00022.366, evm_27.TU.AmTr_v1.0_scaffold00022.367, evm_27.TU.AmTr_v1.0_scaffold00022.369, evm_27.TU.AmTr_v1.0_scaffold00022.370, evm_27.TU.AmTr_v1.0_scaffold00022.371, evm_27.TU.AmTr_v1.0_scaffold00022.373, evm_27.TU.AmTr_v1.0_scaffold00022.374, evm_27.TU.AmTr_v1.0_scaffold00022.381,
evm_27.TU.AmTr_v1.0_scaffold00022.382, evm_27.TU.AmTr_v1.0_scaffold00022.384, evm_27.TU.AmTr_v1.0_scaffold00022.386, evm_27.TU.AmTr_v1.0_scaffold00022.387, evm_27.TU.AmTr_v1.0_scaffold00022.388, evm_27.TU.AmTr_v1.0_scaffold00022.391, evm_27.TU.AmTr_v1.0_scaffold00022.393, evm_27.TU.AmTr_v1.0_scaffold00022.396, evm_27.TU.AmTr_v1.0_scaffold00022.399, evm_27.TU.AmTr_v1.0_scaffold00022.40, evm_27.TU.AmTr_v1.0_scaffold00022.400, evm_27.TU.AmTr_v1.0_scaffold00022.41, evm_27.TU.AmTr_v1.0_scaffold00022.42, evm_27.TU.AmTr_v1.0_scaffold00022.43, evm_27.TU.AmTr_v1.0_scaffold00022.44, evm_27.TU.AmTr_v1.0_scaffold00022.46, evm_27.TU.AmTr_v1.0_scaffold00022.47, evm_27.TU.AmTr_v1.0_scaffold00022.48, evm_27.TU.AmTr_v1.0_scaffold00022.49, evm_27.TU.AmTr_v1.0_scaffold00022.50, evm_27.TU.AmTr_v1.0_scaffold00022.51, evm_27.TU.AmTr_v1.0_scaffold00022.52, evm_27.TU.AmTr_v1.0_scaffold00022.53, evm_27.TU.AmTr_v1.0_scaffold00022.55, evm_27.TU.AmTr_v1.0_scaffold00022.57,
evm_27.TU.AmTr_v1.0_scaffold00022.58, evm_27.TU.AmTr_v1.0_scaffold00022.59, evm_27.TU.AmTr_v1.0_scaffold00022.64, evm_27.TU.AmTr_v1.0_scaffold00022.66, evm_27.TU.AmTr_v1.0_scaffold00022.69, evm_27.TU.AmTr_v1.0_scaffold00022.70, evm_27.TU.AmTr_v1.0_scaffold00022.71, evm_27.TU.AmTr_v1.0_scaffold00022.72, evm_27.TU.AmTr_v1.0_scaffold00022.73, evm_27.TU.AmTr_v1.0_scaffold00022.74, evm_27.TU.AmTr_v1.0_scaffold00022.76, evm_27.TU.AmTr_v1.0_scaffold00022.78, evm_27.TU.AmTr_v1.0_scaffold00022.79, evm_27.TU.AmTr_v1.0_scaffold00022.8, evm_27.TU.AmTr_v1.0_scaffold00022.80, evm_27.TU.AmTr_v1.0_scaffold00022.84, evm_27.TU.AmTr_v1.0_scaffold00022.88, evm_27.TU.AmTr_v1.0_scaffold00022.89, evm_27.TU.AmTr_v1.0_scaffold00022.92, evm_27.TU.AmTr_v1.0_scaffold00022.96, evm_27.TU.AmTr_v1.0_scaffold00022.97, evm_27.TU.AmTr_v1.0_scaffold00022.98, evm_27.TU.AmTr_v1.0_scaffold00022.99, evm_27.TU.AmTr_v1.0_scaffold00023.10, evm_27.TU.AmTr_v1.0_scaffold00023.107,
evm_27.TU.AmTr_v1.0_scaffold00023.108, evm_27.TU.AmTr_v1.0_scaffold00023.109, evm_27.TU.AmTr_v1.0_scaffold00023.11, evm_27.TU.AmTr_v1.0_scaffold00023.110, evm_27.TU.AmTr_v1.0_scaffold00023.111, evm_27.TU.AmTr_v1.0_scaffold00023.113, evm_27.TU.AmTr_v1.0_scaffold00023.117, evm_27.TU.AmTr_v1.0_scaffold00023.118, evm_27.TU.AmTr_v1.0_scaffold00023.119, evm_27.TU.AmTr_v1.0_scaffold00023.12, evm_27.TU.AmTr_v1.0_scaffold00023.121, evm_27.TU.AmTr_v1.0_scaffold00023.123, evm_27.TU.AmTr_v1.0_scaffold00023.125, evm_27.TU.AmTr_v1.0_scaffold00023.129, evm_27.TU.AmTr_v1.0_scaffold00023.13, evm_27.TU.AmTr_v1.0_scaffold00023.132, evm_27.TU.AmTr_v1.0_scaffold00023.134, evm_27.TU.AmTr_v1.0_scaffold00023.136, evm_27.TU.AmTr_v1.0_scaffold00023.142, evm_27.TU.AmTr_v1.0_scaffold00023.144, evm_27.TU.AmTr_v1.0_scaffold00023.147, evm_27.TU.AmTr_v1.0_scaffold00023.148, evm_27.TU.AmTr_v1.0_scaffold00023.15, evm_27.TU.AmTr_v1.0_scaffold00023.152, evm_27.TU.AmTr_v1.0_scaffold00023.153,
evm_27.TU.AmTr_v1.0_scaffold00023.154, evm_27.TU.AmTr_v1.0_scaffold00023.155, evm_27.TU.AmTr_v1.0_scaffold00023.156, evm_27.TU.AmTr_v1.0_scaffold00023.16, evm_27.TU.AmTr_v1.0_scaffold00023.161, evm_27.TU.AmTr_v1.0_scaffold00023.162, evm_27.TU.AmTr_v1.0_scaffold00023.163, evm_27.TU.AmTr_v1.0_scaffold00023.164, evm_27.TU.AmTr_v1.0_scaffold00023.166, evm_27.TU.AmTr_v1.0_scaffold00023.167, evm_27.TU.AmTr_v1.0_scaffold00023.172, evm_27.TU.AmTr_v1.0_scaffold00023.173, evm_27.TU.AmTr_v1.0_scaffold00023.174, evm_27.TU.AmTr_v1.0_scaffold00023.177, evm_27.TU.AmTr_v1.0_scaffold00023.18, evm_27.TU.AmTr_v1.0_scaffold00023.182, evm_27.TU.AmTr_v1.0_scaffold00023.183, evm_27.TU.AmTr_v1.0_scaffold00023.184, evm_27.TU.AmTr_v1.0_scaffold00023.185, evm_27.TU.AmTr_v1.0_scaffold00023.188, evm_27.TU.AmTr_v1.0_scaffold00023.189, evm_27.TU.AmTr_v1.0_scaffold00023.19, evm_27.TU.AmTr_v1.0_scaffold00023.190, evm_27.TU.AmTr_v1.0_scaffold00023.191, evm_27.TU.AmTr_v1.0_scaffold00023.192,
evm_27.TU.AmTr_v1.0_scaffold00023.197, evm_27.TU.AmTr_v1.0_scaffold00023.2, evm_27.TU.AmTr_v1.0_scaffold00023.20, evm_27.TU.AmTr_v1.0_scaffold00023.205, evm_27.TU.AmTr_v1.0_scaffold00023.206, evm_27.TU.AmTr_v1.0_scaffold00023.21, evm_27.TU.AmTr_v1.0_scaffold00023.210, evm_27.TU.AmTr_v1.0_scaffold00023.212, evm_27.TU.AmTr_v1.0_scaffold00023.213, evm_27.TU.AmTr_v1.0_scaffold00023.217, evm_27.TU.AmTr_v1.0_scaffold00023.221, evm_27.TU.AmTr_v1.0_scaffold00023.222, evm_27.TU.AmTr_v1.0_scaffold00023.228, evm_27.TU.AmTr_v1.0_scaffold00023.23, evm_27.TU.AmTr_v1.0_scaffold00023.231, evm_27.TU.AmTr_v1.0_scaffold00023.235, evm_27.TU.AmTr_v1.0_scaffold00023.236, evm_27.TU.AmTr_v1.0_scaffold00023.237, evm_27.TU.AmTr_v1.0_scaffold00023.239, evm_27.TU.AmTr_v1.0_scaffold00023.242, evm_27.TU.AmTr_v1.0_scaffold00023.248, evm_27.TU.AmTr_v1.0_scaffold00023.28, evm_27.TU.AmTr_v1.0_scaffold00023.29, evm_27.TU.AmTr_v1.0_scaffold00023.3, evm_27.TU.AmTr_v1.0_scaffold00023.30,
evm_27.TU.AmTr_v1.0_scaffold00023.31, evm_27.TU.AmTr_v1.0_scaffold00023.35, evm_27.TU.AmTr_v1.0_scaffold00023.39, evm_27.TU.AmTr_v1.0_scaffold00023.41, evm_27.TU.AmTr_v1.0_scaffold00023.43, evm_27.TU.AmTr_v1.0_scaffold00023.44, evm_27.TU.AmTr_v1.0_scaffold00023.45, evm_27.TU.AmTr_v1.0_scaffold00023.47, evm_27.TU.AmTr_v1.0_scaffold00023.48, evm_27.TU.AmTr_v1.0_scaffold00023.49, evm_27.TU.AmTr_v1.0_scaffold00023.51, evm_27.TU.AmTr_v1.0_scaffold00023.52, evm_27.TU.AmTr_v1.0_scaffold00023.55, evm_27.TU.AmTr_v1.0_scaffold00023.57, evm_27.TU.AmTr_v1.0_scaffold00023.58, evm_27.TU.AmTr_v1.0_scaffold00023.61, evm_27.TU.AmTr_v1.0_scaffold00023.62, evm_27.TU.AmTr_v1.0_scaffold00023.65, evm_27.TU.AmTr_v1.0_scaffold00023.66, evm_27.TU.AmTr_v1.0_scaffold00023.7, evm_27.TU.AmTr_v1.0_scaffold00023.75, evm_27.TU.AmTr_v1.0_scaffold00023.77, evm_27.TU.AmTr_v1.0_scaffold00023.78, evm_27.TU.AmTr_v1.0_scaffold00023.79, evm_27.TU.AmTr_v1.0_scaffold00023.85,
evm_27.TU.AmTr_v1.0_scaffold00023.94, evm_27.TU.AmTr_v1.0_scaffold00023.97, evm_27.TU.AmTr_v1.0_scaffold00024.1, evm_27.TU.AmTr_v1.0_scaffold00024.100, evm_27.TU.AmTr_v1.0_scaffold00024.101, evm_27.TU.AmTr_v1.0_scaffold00024.102, evm_27.TU.AmTr_v1.0_scaffold00024.103, evm_27.TU.AmTr_v1.0_scaffold00024.104, evm_27.TU.AmTr_v1.0_scaffold00024.107, evm_27.TU.AmTr_v1.0_scaffold00024.109, evm_27.TU.AmTr_v1.0_scaffold00024.110, evm_27.TU.AmTr_v1.0_scaffold00024.112, evm_27.TU.AmTr_v1.0_scaffold00024.113, evm_27.TU.AmTr_v1.0_scaffold00024.114, evm_27.TU.AmTr_v1.0_scaffold00024.115, evm_27.TU.AmTr_v1.0_scaffold00024.116, evm_27.TU.AmTr_v1.0_scaffold00024.118, evm_27.TU.AmTr_v1.0_scaffold00024.119, evm_27.TU.AmTr_v1.0_scaffold00024.120, evm_27.TU.AmTr_v1.0_scaffold00024.123, evm_27.TU.AmTr_v1.0_scaffold00024.124, evm_27.TU.AmTr_v1.0_scaffold00024.125, evm_27.TU.AmTr_v1.0_scaffold00024.126, evm_27.TU.AmTr_v1.0_scaffold00024.127, evm_27.TU.AmTr_v1.0_scaffold00024.129,
evm_27.TU.AmTr_v1.0_scaffold00024.13, evm_27.TU.AmTr_v1.0_scaffold00024.131, evm_27.TU.AmTr_v1.0_scaffold00024.133, evm_27.TU.AmTr_v1.0_scaffold00024.134, evm_27.TU.AmTr_v1.0_scaffold00024.136, evm_27.TU.AmTr_v1.0_scaffold00024.137, evm_27.TU.AmTr_v1.0_scaffold00024.142, evm_27.TU.AmTr_v1.0_scaffold00024.15, evm_27.TU.AmTr_v1.0_scaffold00024.151, evm_27.TU.AmTr_v1.0_scaffold00024.153, evm_27.TU.AmTr_v1.0_scaffold00024.156, evm_27.TU.AmTr_v1.0_scaffold00024.158, evm_27.TU.AmTr_v1.0_scaffold00024.16, evm_27.TU.AmTr_v1.0_scaffold00024.160, evm_27.TU.AmTr_v1.0_scaffold00024.161, evm_27.TU.AmTr_v1.0_scaffold00024.162, evm_27.TU.AmTr_v1.0_scaffold00024.163, evm_27.TU.AmTr_v1.0_scaffold00024.164, evm_27.TU.AmTr_v1.0_scaffold00024.165, evm_27.TU.AmTr_v1.0_scaffold00024.17, evm_27.TU.AmTr_v1.0_scaffold00024.170, evm_27.TU.AmTr_v1.0_scaffold00024.174, evm_27.TU.AmTr_v1.0_scaffold00024.176, evm_27.TU.AmTr_v1.0_scaffold00024.177, evm_27.TU.AmTr_v1.0_scaffold00024.178,
evm_27.TU.AmTr_v1.0_scaffold00024.181, evm_27.TU.AmTr_v1.0_scaffold00024.182, evm_27.TU.AmTr_v1.0_scaffold00024.188, evm_27.TU.AmTr_v1.0_scaffold00024.189, evm_27.TU.AmTr_v1.0_scaffold00024.19, evm_27.TU.AmTr_v1.0_scaffold00024.192, evm_27.TU.AmTr_v1.0_scaffold00024.195, evm_27.TU.AmTr_v1.0_scaffold00024.196, evm_27.TU.AmTr_v1.0_scaffold00024.198, evm_27.TU.AmTr_v1.0_scaffold00024.200, evm_27.TU.AmTr_v1.0_scaffold00024.204, evm_27.TU.AmTr_v1.0_scaffold00024.207, evm_27.TU.AmTr_v1.0_scaffold00024.208, evm_27.TU.AmTr_v1.0_scaffold00024.21, evm_27.TU.AmTr_v1.0_scaffold00024.210, evm_27.TU.AmTr_v1.0_scaffold00024.212, evm_27.TU.AmTr_v1.0_scaffold00024.217, evm_27.TU.AmTr_v1.0_scaffold00024.218, evm_27.TU.AmTr_v1.0_scaffold00024.219, evm_27.TU.AmTr_v1.0_scaffold00024.221, evm_27.TU.AmTr_v1.0_scaffold00024.222, evm_27.TU.AmTr_v1.0_scaffold00024.225, evm_27.TU.AmTr_v1.0_scaffold00024.226, evm_27.TU.AmTr_v1.0_scaffold00024.228, evm_27.TU.AmTr_v1.0_scaffold00024.229,
evm_27.TU.AmTr_v1.0_scaffold00024.230, evm_27.TU.AmTr_v1.0_scaffold00024.231, evm_27.TU.AmTr_v1.0_scaffold00024.233, evm_27.TU.AmTr_v1.0_scaffold00024.234, evm_27.TU.AmTr_v1.0_scaffold00024.237, evm_27.TU.AmTr_v1.0_scaffold00024.245, evm_27.TU.AmTr_v1.0_scaffold00024.247, evm_27.TU.AmTr_v1.0_scaffold00024.251, evm_27.TU.AmTr_v1.0_scaffold00024.252, evm_27.TU.AmTr_v1.0_scaffold00024.255, evm_27.TU.AmTr_v1.0_scaffold00024.258, evm_27.TU.AmTr_v1.0_scaffold00024.259, evm_27.TU.AmTr_v1.0_scaffold00024.26, evm_27.TU.AmTr_v1.0_scaffold00024.262, evm_27.TU.AmTr_v1.0_scaffold00024.267, evm_27.TU.AmTr_v1.0_scaffold00024.268, evm_27.TU.AmTr_v1.0_scaffold00024.270, evm_27.TU.AmTr_v1.0_scaffold00024.271, evm_27.TU.AmTr_v1.0_scaffold00024.275, evm_27.TU.AmTr_v1.0_scaffold00024.278, evm_27.TU.AmTr_v1.0_scaffold00024.279, evm_27.TU.AmTr_v1.0_scaffold00024.280, evm_27.TU.AmTr_v1.0_scaffold00024.282, evm_27.TU.AmTr_v1.0_scaffold00024.285, evm_27.TU.AmTr_v1.0_scaffold00024.286,
evm_27.TU.AmTr_v1.0_scaffold00024.287, evm_27.TU.AmTr_v1.0_scaffold00024.288, evm_27.TU.AmTr_v1.0_scaffold00024.289, evm_27.TU.AmTr_v1.0_scaffold00024.290, evm_27.TU.AmTr_v1.0_scaffold00024.291, evm_27.TU.AmTr_v1.0_scaffold00024.292, evm_27.TU.AmTr_v1.0_scaffold00024.295, evm_27.TU.AmTr_v1.0_scaffold00024.296, evm_27.TU.AmTr_v1.0_scaffold00024.297, evm_27.TU.AmTr_v1.0_scaffold00024.299, evm_27.TU.AmTr_v1.0_scaffold00024.3, evm_27.TU.AmTr_v1.0_scaffold00024.300, evm_27.TU.AmTr_v1.0_scaffold00024.302, evm_27.TU.AmTr_v1.0_scaffold00024.303, evm_27.TU.AmTr_v1.0_scaffold00024.305, evm_27.TU.AmTr_v1.0_scaffold00024.309, evm_27.TU.AmTr_v1.0_scaffold00024.311, evm_27.TU.AmTr_v1.0_scaffold00024.312, evm_27.TU.AmTr_v1.0_scaffold00024.313, evm_27.TU.AmTr_v1.0_scaffold00024.315, evm_27.TU.AmTr_v1.0_scaffold00024.317, evm_27.TU.AmTr_v1.0_scaffold00024.319, evm_27.TU.AmTr_v1.0_scaffold00024.320, evm_27.TU.AmTr_v1.0_scaffold00024.321, evm_27.TU.AmTr_v1.0_scaffold00024.322,
evm_27.TU.AmTr_v1.0_scaffold00024.323, evm_27.TU.AmTr_v1.0_scaffold00024.324, evm_27.TU.AmTr_v1.0_scaffold00024.325, evm_27.TU.AmTr_v1.0_scaffold00024.327, evm_27.TU.AmTr_v1.0_scaffold00024.330, evm_27.TU.AmTr_v1.0_scaffold00024.333, evm_27.TU.AmTr_v1.0_scaffold00024.335, evm_27.TU.AmTr_v1.0_scaffold00024.337, evm_27.TU.AmTr_v1.0_scaffold00024.339, evm_27.TU.AmTr_v1.0_scaffold00024.34, evm_27.TU.AmTr_v1.0_scaffold00024.340, evm_27.TU.AmTr_v1.0_scaffold00024.341, evm_27.TU.AmTr_v1.0_scaffold00024.342, evm_27.TU.AmTr_v1.0_scaffold00024.343, evm_27.TU.AmTr_v1.0_scaffold00024.346, evm_27.TU.AmTr_v1.0_scaffold00024.347, evm_27.TU.AmTr_v1.0_scaffold00024.348, evm_27.TU.AmTr_v1.0_scaffold00024.349, evm_27.TU.AmTr_v1.0_scaffold00024.35, evm_27.TU.AmTr_v1.0_scaffold00024.36, evm_27.TU.AmTr_v1.0_scaffold00024.37, evm_27.TU.AmTr_v1.0_scaffold00024.38, evm_27.TU.AmTr_v1.0_scaffold00024.39, evm_27.TU.AmTr_v1.0_scaffold00024.40, evm_27.TU.AmTr_v1.0_scaffold00024.41,
evm_27.TU.AmTr_v1.0_scaffold00024.43, evm_27.TU.AmTr_v1.0_scaffold00024.44, evm_27.TU.AmTr_v1.0_scaffold00024.47, evm_27.TU.AmTr_v1.0_scaffold00024.48, evm_27.TU.AmTr_v1.0_scaffold00024.49, evm_27.TU.AmTr_v1.0_scaffold00024.51, evm_27.TU.AmTr_v1.0_scaffold00024.54, evm_27.TU.AmTr_v1.0_scaffold00024.56, evm_27.TU.AmTr_v1.0_scaffold00024.6, evm_27.TU.AmTr_v1.0_scaffold00024.61, evm_27.TU.AmTr_v1.0_scaffold00024.63, evm_27.TU.AmTr_v1.0_scaffold00024.65, evm_27.TU.AmTr_v1.0_scaffold00024.66, evm_27.TU.AmTr_v1.0_scaffold00024.67, evm_27.TU.AmTr_v1.0_scaffold00024.68, evm_27.TU.AmTr_v1.0_scaffold00024.69, evm_27.TU.AmTr_v1.0_scaffold00024.75, evm_27.TU.AmTr_v1.0_scaffold00024.77, evm_27.TU.AmTr_v1.0_scaffold00024.78, evm_27.TU.AmTr_v1.0_scaffold00024.79, evm_27.TU.AmTr_v1.0_scaffold00024.8, evm_27.TU.AmTr_v1.0_scaffold00024.80, evm_27.TU.AmTr_v1.0_scaffold00024.81, evm_27.TU.AmTr_v1.0_scaffold00024.83, evm_27.TU.AmTr_v1.0_scaffold00024.84,
evm_27.TU.AmTr_v1.0_scaffold00024.9, evm_27.TU.AmTr_v1.0_scaffold00024.91, evm_27.TU.AmTr_v1.0_scaffold00024.92, evm_27.TU.AmTr_v1.0_scaffold00024.94, evm_27.TU.AmTr_v1.0_scaffold00024.95, evm_27.TU.AmTr_v1.0_scaffold00024.96, evm_27.TU.AmTr_v1.0_scaffold00024.97, evm_27.TU.AmTr_v1.0_scaffold00024.98, evm_27.TU.AmTr_v1.0_scaffold00025.100, evm_27.TU.AmTr_v1.0_scaffold00025.102, evm_27.TU.AmTr_v1.0_scaffold00025.103, evm_27.TU.AmTr_v1.0_scaffold00025.106, evm_27.TU.AmTr_v1.0_scaffold00025.107, evm_27.TU.AmTr_v1.0_scaffold00025.108, evm_27.TU.AmTr_v1.0_scaffold00025.109, evm_27.TU.AmTr_v1.0_scaffold00025.110, evm_27.TU.AmTr_v1.0_scaffold00025.112, evm_27.TU.AmTr_v1.0_scaffold00025.114, evm_27.TU.AmTr_v1.0_scaffold00025.118, evm_27.TU.AmTr_v1.0_scaffold00025.119, evm_27.TU.AmTr_v1.0_scaffold00025.12, evm_27.TU.AmTr_v1.0_scaffold00025.122, evm_27.TU.AmTr_v1.0_scaffold00025.123, evm_27.TU.AmTr_v1.0_scaffold00025.129, evm_27.TU.AmTr_v1.0_scaffold00025.130,
evm_27.TU.AmTr_v1.0_scaffold00025.133, evm_27.TU.AmTr_v1.0_scaffold00025.134, evm_27.TU.AmTr_v1.0_scaffold00025.135, evm_27.TU.AmTr_v1.0_scaffold00025.136, evm_27.TU.AmTr_v1.0_scaffold00025.139, evm_27.TU.AmTr_v1.0_scaffold00025.141, evm_27.TU.AmTr_v1.0_scaffold00025.142, evm_27.TU.AmTr_v1.0_scaffold00025.144, evm_27.TU.AmTr_v1.0_scaffold00025.145, evm_27.TU.AmTr_v1.0_scaffold00025.152, evm_27.TU.AmTr_v1.0_scaffold00025.153, evm_27.TU.AmTr_v1.0_scaffold00025.158, evm_27.TU.AmTr_v1.0_scaffold00025.159, evm_27.TU.AmTr_v1.0_scaffold00025.164, evm_27.TU.AmTr_v1.0_scaffold00025.167, evm_27.TU.AmTr_v1.0_scaffold00025.169, evm_27.TU.AmTr_v1.0_scaffold00025.170, evm_27.TU.AmTr_v1.0_scaffold00025.171, evm_27.TU.AmTr_v1.0_scaffold00025.172, evm_27.TU.AmTr_v1.0_scaffold00025.173, evm_27.TU.AmTr_v1.0_scaffold00025.175, evm_27.TU.AmTr_v1.0_scaffold00025.18, evm_27.TU.AmTr_v1.0_scaffold00025.182, evm_27.TU.AmTr_v1.0_scaffold00025.184, evm_27.TU.AmTr_v1.0_scaffold00025.185,
evm_27.TU.AmTr_v1.0_scaffold00025.187, evm_27.TU.AmTr_v1.0_scaffold00025.189, evm_27.TU.AmTr_v1.0_scaffold00025.190, evm_27.TU.AmTr_v1.0_scaffold00025.193, evm_27.TU.AmTr_v1.0_scaffold00025.195, evm_27.TU.AmTr_v1.0_scaffold00025.198, evm_27.TU.AmTr_v1.0_scaffold00025.199, evm_27.TU.AmTr_v1.0_scaffold00025.203, evm_27.TU.AmTr_v1.0_scaffold00025.205, evm_27.TU.AmTr_v1.0_scaffold00025.208, evm_27.TU.AmTr_v1.0_scaffold00025.213, evm_27.TU.AmTr_v1.0_scaffold00025.214, evm_27.TU.AmTr_v1.0_scaffold00025.217, evm_27.TU.AmTr_v1.0_scaffold00025.218, evm_27.TU.AmTr_v1.0_scaffold00025.22, evm_27.TU.AmTr_v1.0_scaffold00025.220, evm_27.TU.AmTr_v1.0_scaffold00025.221, evm_27.TU.AmTr_v1.0_scaffold00025.222, evm_27.TU.AmTr_v1.0_scaffold00025.227, evm_27.TU.AmTr_v1.0_scaffold00025.231, evm_27.TU.AmTr_v1.0_scaffold00025.234, evm_27.TU.AmTr_v1.0_scaffold00025.235, evm_27.TU.AmTr_v1.0_scaffold00025.238, evm_27.TU.AmTr_v1.0_scaffold00025.239, evm_27.TU.AmTr_v1.0_scaffold00025.242,
evm_27.TU.AmTr_v1.0_scaffold00025.243, evm_27.TU.AmTr_v1.0_scaffold00025.244, evm_27.TU.AmTr_v1.0_scaffold00025.247, evm_27.TU.AmTr_v1.0_scaffold00025.25, evm_27.TU.AmTr_v1.0_scaffold00025.251, evm_27.TU.AmTr_v1.0_scaffold00025.252, evm_27.TU.AmTr_v1.0_scaffold00025.254, evm_27.TU.AmTr_v1.0_scaffold00025.257, evm_27.TU.AmTr_v1.0_scaffold00025.258, evm_27.TU.AmTr_v1.0_scaffold00025.26, evm_27.TU.AmTr_v1.0_scaffold00025.260, evm_27.TU.AmTr_v1.0_scaffold00025.262, evm_27.TU.AmTr_v1.0_scaffold00025.264, evm_27.TU.AmTr_v1.0_scaffold00025.265, evm_27.TU.AmTr_v1.0_scaffold00025.266, evm_27.TU.AmTr_v1.0_scaffold00025.267, evm_27.TU.AmTr_v1.0_scaffold00025.268, evm_27.TU.AmTr_v1.0_scaffold00025.269, evm_27.TU.AmTr_v1.0_scaffold00025.27, evm_27.TU.AmTr_v1.0_scaffold00025.271, evm_27.TU.AmTr_v1.0_scaffold00025.276, evm_27.TU.AmTr_v1.0_scaffold00025.279, evm_27.TU.AmTr_v1.0_scaffold00025.28, evm_27.TU.AmTr_v1.0_scaffold00025.280, evm_27.TU.AmTr_v1.0_scaffold00025.287,
evm_27.TU.AmTr_v1.0_scaffold00025.288, evm_27.TU.AmTr_v1.0_scaffold00025.289, evm_27.TU.AmTr_v1.0_scaffold00025.29, evm_27.TU.AmTr_v1.0_scaffold00025.296, evm_27.TU.AmTr_v1.0_scaffold00025.3, evm_27.TU.AmTr_v1.0_scaffold00025.300, evm_27.TU.AmTr_v1.0_scaffold00025.305, evm_27.TU.AmTr_v1.0_scaffold00025.310, evm_27.TU.AmTr_v1.0_scaffold00025.312, evm_27.TU.AmTr_v1.0_scaffold00025.318, evm_27.TU.AmTr_v1.0_scaffold00025.319, evm_27.TU.AmTr_v1.0_scaffold00025.320, evm_27.TU.AmTr_v1.0_scaffold00025.327, evm_27.TU.AmTr_v1.0_scaffold00025.33, evm_27.TU.AmTr_v1.0_scaffold00025.330, evm_27.TU.AmTr_v1.0_scaffold00025.331, evm_27.TU.AmTr_v1.0_scaffold00025.332, evm_27.TU.AmTr_v1.0_scaffold00025.338, evm_27.TU.AmTr_v1.0_scaffold00025.34, evm_27.TU.AmTr_v1.0_scaffold00025.340, evm_27.TU.AmTr_v1.0_scaffold00025.341, evm_27.TU.AmTr_v1.0_scaffold00025.342, evm_27.TU.AmTr_v1.0_scaffold00025.344, evm_27.TU.AmTr_v1.0_scaffold00025.350, evm_27.TU.AmTr_v1.0_scaffold00025.351,
evm_27.TU.AmTr_v1.0_scaffold00025.352, evm_27.TU.AmTr_v1.0_scaffold00025.354, evm_27.TU.AmTr_v1.0_scaffold00025.355, evm_27.TU.AmTr_v1.0_scaffold00025.356, evm_27.TU.AmTr_v1.0_scaffold00025.357, evm_27.TU.AmTr_v1.0_scaffold00025.358, evm_27.TU.AmTr_v1.0_scaffold00025.36, evm_27.TU.AmTr_v1.0_scaffold00025.360, evm_27.TU.AmTr_v1.0_scaffold00025.361, evm_27.TU.AmTr_v1.0_scaffold00025.362, evm_27.TU.AmTr_v1.0_scaffold00025.363, evm_27.TU.AmTr_v1.0_scaffold00025.365, evm_27.TU.AmTr_v1.0_scaffold00025.366, evm_27.TU.AmTr_v1.0_scaffold00025.367, evm_27.TU.AmTr_v1.0_scaffold00025.369, evm_27.TU.AmTr_v1.0_scaffold00025.37, evm_27.TU.AmTr_v1.0_scaffold00025.371, evm_27.TU.AmTr_v1.0_scaffold00025.375, evm_27.TU.AmTr_v1.0_scaffold00025.376, evm_27.TU.AmTr_v1.0_scaffold00025.377, evm_27.TU.AmTr_v1.0_scaffold00025.379, evm_27.TU.AmTr_v1.0_scaffold00025.38, evm_27.TU.AmTr_v1.0_scaffold00025.380, evm_27.TU.AmTr_v1.0_scaffold00025.382, evm_27.TU.AmTr_v1.0_scaffold00025.383,
evm_27.TU.AmTr_v1.0_scaffold00025.384, evm_27.TU.AmTr_v1.0_scaffold00025.385, evm_27.TU.AmTr_v1.0_scaffold00025.386, evm_27.TU.AmTr_v1.0_scaffold00025.388, evm_27.TU.AmTr_v1.0_scaffold00025.389, evm_27.TU.AmTr_v1.0_scaffold00025.390, evm_27.TU.AmTr_v1.0_scaffold00025.391, evm_27.TU.AmTr_v1.0_scaffold00025.393, evm_27.TU.AmTr_v1.0_scaffold00025.396, evm_27.TU.AmTr_v1.0_scaffold00025.397, evm_27.TU.AmTr_v1.0_scaffold00025.398, evm_27.TU.AmTr_v1.0_scaffold00025.399, evm_27.TU.AmTr_v1.0_scaffold00025.401, evm_27.TU.AmTr_v1.0_scaffold00025.402, evm_27.TU.AmTr_v1.0_scaffold00025.404, evm_27.TU.AmTr_v1.0_scaffold00025.407, evm_27.TU.AmTr_v1.0_scaffold00025.411, evm_27.TU.AmTr_v1.0_scaffold00025.413, evm_27.TU.AmTr_v1.0_scaffold00025.46, evm_27.TU.AmTr_v1.0_scaffold00025.48, evm_27.TU.AmTr_v1.0_scaffold00025.49, evm_27.TU.AmTr_v1.0_scaffold00025.50, evm_27.TU.AmTr_v1.0_scaffold00025.52, evm_27.TU.AmTr_v1.0_scaffold00025.54, evm_27.TU.AmTr_v1.0_scaffold00025.57
